Path2Models BMID000000141434: Folate biosynthesis
Organism: Sordaria macrospora (strain ATCC MYA-333 / DSM 997 / K(L3346) / K-hell)
20 reactions and 13 genes.
The model assigns no subsystems; reactions are grouped by the KEGG pathway of their KEGG reaction, so a group may be only a fragment of its pathway. Arrows are two-way because the pipeline did not curate directions.

1. dihydrofolate:NAD+ oxidoreductase, EC 1.5.1.3
   H(+) + NADH(2-) + folate ⇌ dihydrofolate(2-) + NAD(+)  (intracellular)
   Genes: SMAC_00145

2. 5,6,7,8-tetrahydrofolate:NAD+ oxidoreductase, EC 1.5.1.3
   H(+) + NADH(2-) + dihydrofolate(2-) ⇌ (6S)-5,6,7,8-tetrahydrofolate + NAD(+)  (intracellular)
   Genes: SMAC_00145

3. 5,6,7,8-tetrahydrofolate:NAD+ oxidoreductase, EC 1.5.1.3
   2 H(+) + 2 NADH(2-) + folate ⇌ (6S)-5,6,7,8-tetrahydrofolate + 2 NAD(+)  (intracellular)
   Genes: SMAC_00145

4. 5,6,7,8-tetrahydrofolate:NADP+ oxidoreductase, EC 1.5.1.3
   H(+) + dihydrofolate(2-) + NADPH ⇌ NADP(+) + (6S)-5,6,7,8-tetrahydrofolate  (intracellular)
   Genes: SMAC_00145

5. dihydrofolate:NADP+ oxidoreductase, EC 1.5.1.3
   H(+) + NADPH + folate ⇌ dihydrofolate(2-) + NADP(+)  (intracellular)
   Genes: SMAC_00145

6. 7,8-dihydropteroate:L-glutamate ligase (ADP-forming), EC 6.3.2.12, 6.3.2.17
   H(+) + dihydrofolate(2-) + ADP + phosphate ⇌ ATP + L-glutamate + 7,8-dihydropteroate  (intracellular)
   Genes: SMAC_01578 or SMAC_04026

7. 2-amino-4-hydroxy-6-hydroxymethyl-7,8-dihydropteridine-diphosphate:4-aminobenzoate 2-amino-4-hydroxydihydropteridine-6-methenyltransferase, EC 2.5.1.15
   2-Amino-4-hydroxy-6-hydroxymethyl-7,8-dihydropteridine diphosphate + 4-aminobenzoate ⇌ diphosphate(3-) + 7,8-dihydropteroate  (intracellular)
   Genes: SMAC_01662

8. 2-amino-4-hydroxy-6-hydroxymethyl-7,8-dihydropteridine:4-aminobenzoate 2-amino-4-hydroxydihydropteridine-6-methenyltransferase, EC 2.5.1.15
   H2O + 7,8-dihydropteroate ⇌ 4-aminobenzoate + 2-amino-6-(hydroxymethyl)-7,8-dihydropteridin-4-ol  (intracellular)
   Genes: SMAC_01662

9. ATP:2-amino-4-hydroxy-6-hydroxymethyl-7,8-dihydropteridine 6'-pyrophosphotransferase, EC 2.7.6.3
   H(+) + 2-Amino-4-hydroxy-6-hydroxymethyl-7,8-dihydropteridine diphosphate + AMP ⇌ ATP + 2-amino-6-(hydroxymethyl)-7,8-dihydropteridin-4-ol  (intracellular)
   Genes: SMAC_01662

10. GTP 8,9-lyase (cyclic pyranopterin monophosphate-forming), EC 4.1.99.18
   H2O + GTP ⇌ diphosphate(3-) + cyclic pyranopterin monophosphate hydrate  (intracellular)
   Genes: SMAC_01929

11. R09395
   cyclic pyranopterin monophosphate hydrate + 2 a sulfur acceptor ⇌ Molybdopterin  (intracellular)
   Genes: SMAC_02895

12. chorismate:L-glutamine aminotransferase, EC 2.6.1.85
   chorismate(2-) + L-glutamine zwitterion ⇌ 4-amino-4-deoxychorismate(1-) + L-glutamate  (intracellular)
   Genes: SMAC_06619 or SMAC_07530

13. Tetrahydrofolyl-[Glu](n):L-glutamate gamma-ligase (ADP-forming), EC 6.3.2.17
   Tetrahydrofolyl-[Glu](n) + ATP + L-glutamate ⇌ Tetrahydrofolyl-[Glu](n) + ADP + phosphate  (intracellular)
   Genes: SMAC_01578 or SMAC_04026

14. Tetrahydrofolate:L-glutamate gamma-ligase (ADP-forming), EC 6.3.2.17
   ATP + (6S)-5,6,7,8-tetrahydrofolate + L-glutamate ⇌ a tetrahydrofolate-glutamate + ADP + phosphate  (intracellular)
   Genes: SMAC_01578 or SMAC_04026

15. 5,6,7,8-tetrahydrofolate:NADP+ oxidoreductase, EC 1.5.1.3
   2 H(+) + 2 NADPH + folate ⇌ 2 NADP(+) + (6S)-5,6,7,8-tetrahydrofolate  (intracellular)
   Genes: SMAC_00145

16. 2-Amino-4-hydroxy-6-(erythro-1,2,3-trihydroxypropyl) dihydropteridine triphosphate hydrolase, EC 3.5.4.16
   H(+) + H2O + 7,8-dihydroneopterin 3'-triphosphate(4-) ⇌ 2,5-Diamino-6-(5'-triphosphoryl-3',4'-trihydroxy-2'-oxopentyl)- amino-4-oxopyrimidine  (intracellular)
   Genes: SMAC_09143

17. 2,5-Diaminopyrimidine nucleoside triphosphate mutase, EC 3.5.4.16
   H(+) + triaminopyrimidine triphosphate ⇌ 2,5-Diamino-6-(5'-triphosphoryl-3',4'-trihydroxy-2'-oxopentyl)- amino-4-oxopyrimidine  (intracellular)
   Genes: SMAC_09143

18. GTP 8,9-hydrolase, EC 3.5.4.16
   H(+) + H2O + GTP ⇌ Formamidopyrimidine nucleoside triphosphate  (intracellular)
   Genes: SMAC_09143

19. formamidopyrimidine nucleoside triphosphate amidohydrolase, EC 3.5.4.16
   H2O + Formamidopyrimidine nucleoside triphosphate ⇌ 2 H(+) + formate + triaminopyrimidine triphosphate  (intracellular)
   Genes: SMAC_09143

20. 2-Amino-4-hydroxy-6-(erythro-1,2,3-trihydroxypropyl) dihydropteridine triphosphate phosphohydrolase (alkaline optimum), EC 3.1.3.1
   3 H2O + 7,8-dihydroneopterin 3'-triphosphate(4-) ⇌ 2 H(+) + 3 phosphate + 7,8-dihydroneopterin  (intracellular)
   Genes: SMAC_01952 or SMAC_02647 or SMAC_03596 or SMAC_08921